# Predicted complex DENR-DOCK11
Organism: Homo sapiens
Complex Portal accession: CPX-24963

Components:
1. DENR (Density-regulated protein, UniProt O43583)
2. DOCK11 (Dedicator of cytokinesis protein 11, UniProt Q5JSL3)

hu.MAP: huMAP3_01510.1
Evidence: machine learning method evidence used in automatic assertion (ECO:0008004)